Secondary metabolism > phenolics > flavonoid biosynthesis > flavonol glycosides
Calamus simplicifolius, MapMan bin assignment (PLAZA 5.0)

Identifier: 9.2.2.7
Parent bin: Secondary metabolism > phenolics > flavonoid biosynthesis
Child terms with annotated genes: Secondary metabolism > phenolics > flavonoid biosynthesis > flavonol glycosides > flavonol-3-O-rhamnosyltransferase (3); Secondary metabolism > phenolics > flavonoid biosynthesis > flavonol glycosides > flavonol-3-O-glycoside rhamnosyltransferase (1)

Secondary metabolism > phenolics > flavonoid biosynthesis > flavonol glycosides > flavonol-3-O-rhamnosyltransferase (3):
CALSI_Maker00001059, CALSI_Maker00001060, CALSI_Maker00044609

Secondary metabolism > phenolics > flavonoid biosynthesis > flavonol glycosides > flavonol-3-O-glycoside rhamnosyltransferase (1):
CALSI_Maker00027260
